Folate Metabolism in Streptomyces atratus OK008
Subsystem of EMBL GEMs Streptomyces atratus OK008, a genome-scale metabolic model of Streptomyces atratus OK008. It holds 14 reactions and 13 genes.
The model file names no subsystems; reactions are grouped by the subsystem or pathway that their identifiers have in BiGG, VMH, KEGG or MetaCyc, so a group may be only a fragment of its pathway.

reaction | equation | compartment | EC | gene rule | PMID
Glycolaldehyde dehydrogenase | Glycolaldehyde + H2O + NAD+ -> Glycolate + 2 H+ + NADH | cytosol | 1.2.1.21 | WP_037688405.1 or WP_037690980.1 or WP_051956544.1 | -
2-amino-4-hydroxy-6-hydroxymethyldihydropteridine diphosphokinase | ATP + 2 Amino 4 hydroxy 6 hydroxymethyl 7 8 dihydropteridine -> AMP + H+ + 2 Amino 4 hydroxy 6 hydroxymethyl 7 8 dihydropteridine diphosphate | cytosol | - | WP_037691014.1 | -
Dihydropteroate synthase | 4-Aminobenzoate + 2 Amino 4 hydroxy 6 hydroxymethyl 7 8 dihydropteridine diphosphate -> Dihydropteroate + Diphosphate | cytosol | 2.5.1.15 | WP_037688850.1 or WP_078839936.1 | -
Aminomethyltransferase | 5-Formyltetrahydrofolate + H+ -> H2O + 5,10-Methenyltetrahydrofolate | cytosol | 2.1.2.10 | WP_037690093.1 | -
Methenyltetrahydrofolate cyclohydrolase | H2O + 5,10-Methenyltetrahydrofolate <-> 10-Formyltetrahydrofolate + H+ | cytosol | 3.5.4.9 | WP_037688222.1 or WP_037688960.1 | -
Formyltetrahydrofolate deformylase | 10-Formyltetrahydrofolate + H2O -> Formate + H+ + 5,6,7,8-Tetrahydrofolate | cytosol | 3.5.1.10 | WP_037693040.1 | -
Glycine Cleavage System | Glycine + NAD+ + 5,6,7,8-Tetrahydrofolate -> CO2 + 5,10-Methylenetetrahydrofolate + NADH + Ammonium | cytosol | 2.1.2.10 | WP_037690095.1 | -
Methylenetetrahydrofolate dehydrogenase (NADP) | 5,10-Methylenetetrahydrofolate + NADP+ <-> 5,10-Methenyltetrahydrofolate + NADPH | cytosol | 1.5.1.5 | WP_037688222.1 or WP_037688960.1 | -
Tetrahydrofolate aminomethyltransferase | H2O + 5,10-Methenyltetrahydrofolate -> 5-Formyltetrahydrofolate + H+ | cytosol | 2.1.2.10 | - | -
5 formethyltetrahydrofolate cyclo ligase | 5-Formyltetrahydrofolate + ATP -> ADP + 5,10-Methenyltetrahydrofolate + Phosphate | cytosol | 6.3.3.2 | WP_037694932.1 | -
Methylenetetrahydrofolate dehydrogenase  NAD | 5,10-Methylenetetrahydrofolate + NAD+ -> 5,10-Methenyltetrahydrofolate + NADH | cytosol | 1.5.1.15 | WP_037688222.1 or WP_037688960.1 | -
5,10-methylenetetrahydrofolate reductase (NADH) | 2 H+ + 5,10-Methylenetetrahydrofolate + NADH -> 5-Methyltetrahydrofolate + NAD+ | cytosol | 1.5.1.20 | WP_078840228.1 | -
5,10-methylenetetrahydrofolate reductase (NADH) | H+ + 5,10-Methylenetetrahydrofolate + NADH -> 5-Methyltetrahydrofolate + NAD+ | cytosol | 1.5.1.20 | WP_078840228.1 | -
5 10 methylenetetrahydrofolatereductase  NADPH | 2 H+ + 5,10-Methylenetetrahydrofolate + NADPH -> 5-Methyltetrahydrofolate + NADP+ | cytosol | 1.5.1.20 | WP_078840228.1 | -

Genes: WP_037688850.1, WP_078839936.1, WP_037690093.1, WP_037694932.1, WP_037693040.1, WP_037688405.1, WP_037690980.1, WP_051956544.1, WP_037690095.1, WP_037691014.1, WP_037688222.1, WP_037688960.1, WP_078840228.1